XMP biosynthesis via de novo pathway in Rhodococcus (subgen. Prescottella) agglutinans

Class: Purine metabolism. Proteins placed by automatic annotation (unreviewed entries).

Sub-pathway: XMP from IMP
Step 1 of 1: IMP dehydrogenase (EC 1.1.1.205). Genes: guaB (EGT67_03665, A0A438BKM4)
  IMP + NAD(+) + H2O = XMP + NADH + H(+) [RHEA:11708]
